UMP biosynthesis via salvage pathway in Mesoplasma chauliocola

Class: Pyrimidine metabolism. Proteins placed by automatic annotation (unreviewed entries).

Sub-pathway: UMP from uracil
Step 1 of 1: uracil phosphoribosyltransferase (EC 2.4.2.9). Genes: upp (CK556_00610, A0A249SMP0)
  UMP + diphosphate = 5-phospho-alpha-D-ribose 1-diphosphate + uracil [RHEA:13017]

Sub-pathway: UMP from uridine
Step 1 of 1: uridine/cytidine kinase (EC 2.7.1.48). Genes: CK556_01690 (A0A249SPD6)
  cytidine + ATP = CMP + ADP + H(+) [RHEA:24674]
  uridine + ATP = UMP + ADP + H(+) [RHEA:16825]
